Proteasome - Ornithinimicrobium faecis
KEGG pathway ofa03050
Organism: Ornithinimicrobium faecis (Prokaryotes > Bacteria > Actinomycetota > Ornithinimicrobium)
Derived from the reference map by orthology, which does not show that the pathway is active here.
Class: Genetic Information Processing > Folding, sorting and degradation

Genes
prcA (NF556_11090): (GenBank) proteasome subunit alpha [K03432; EC 3.4.25.1]
prcB (NF556_11095): (GenBank) proteasome subunit beta [K03433; EC 3.4.25.1]
arc (NF556_11160): proteasome-associated ATPase [K13527]
